Alpha-ribazole biosynthesis in Corynebacterium pelargi

Class: Nucleoside biosynthesis. Proteins placed by automatic annotation (unreviewed entries).

Sub-pathway: alpha-ribazole from 5,6-dimethylbenzimidazole
Step 1 of 2: nicotinate-nucleotide--dimethylbenzimidazole phosphoribosyltransferase (EC 2.4.2.21). Genes: cobU1 (CPELA_03615, A0A410W7S1)
  5,6-dimethylbenzimidazole + nicotinate beta-D-ribonucleotide = alpha-ribazole 5'-phosphate + nicotinate + H(+) [RHEA:11196]
